One subsystem of EMBL GEMs Nocardia carnea NBRC 14403, a genome-scale metabolic model of Nocardia carnea NBRC 14403: 3 reactions and 11 genes.
The model file names no subsystems; reactions are grouped by the subsystem or pathway that their identifiers have in BiGG, VMH, KEGG or MetaCyc, so a group may be only a fragment of its pathway.

1. Acyl-CoA dehydrogenase (butanoyl-CoA), EC 1.3.99.2
   Crotonoyl-CoA + H+ + Nicotinamide adenine dinucleotide - reduced => Butanoyl-CoA + Nicotinamide adenine dinucleotide  (cytosol)
   Genes: ON22_RS15160 or hsaA or ON22_RS04805 or ON22_RS22650 or ON22_RS25090

2. Acyl-CoA dehydrogenase (hexanoyl-CoA), EC 1.3.1.44
   H+ + Trans-Hex-2-enoyl-CoA + Nicotinamide adenine dinucleotide - reduced => Hexanoyl-CoA (n-C6:0CoA) + Nicotinamide adenine dinucleotide  (cytosol)
   Genes: ON22_RS15160 or ON22_RS04805 or ON22_RS25090

3. Fatty acid  CoA ligase  tetradecanoate
   ATP + Coenzyme A + Tetradecanoate (n-C14:0) => AMP + Diphosphate + Tetradecanoyl-CoA (n-C14:0CoA)  (cytosol)
   Genes: ON22_RS18590 or ON22_RS16470 or ON22_RS13285 or ON22_RS33500 or ON22_RS08735 or ON22_RS12725

Genes: ON22_RS15160, hsaA, ON22_RS04805, ON22_RS22650, ON22_RS25090, ON22_RS18590, ON22_RS16470, ON22_RS13285, ON22_RS33500, ON22_RS08735, ON22_RS12725

Subsystem: Fatty Acid Degradation